# Nicotinate and nicotinamide metabolism - Caballeronia cordobensis
KEGG pathway bue00760
Organism: Caballeronia cordobensis (Prokaryotes > Bacteria > Betaproteobacteria > Caballeronia)
Derived from the reference map by orthology, which does not show that the pathway is active here.
Class: Metabolism > Metabolism of cofactors and vitamins

[NAD biosynthesis, aspartate => quinolinate => NAD (module M00115, complete in this genome)]
Step 1: L-Aspartate => Iminoaspartate. L-Aspartate + Oxygen <=> Iminoaspartate + Hydrogen peroxide (R00481, EC 1.4.3.16). Catalysed by L-aspartate oxidase: BRPE67_ACDS05450. Alternatively: L-Aspartate + NAD+ <=> Iminoaspartate + NADH + H+ (R07410, EC 1.4.1.21). Catalysed by aspartate dehydrogenase: nadX (BRPE67_CCDS00790). Alternatively: L-Aspartate + NADP+ <=> Iminoaspartate + NADPH + H+ (R07407, EC 1.4.1.21). Catalysed by aspartate dehydrogenase: nadX.
Step 2: Iminoaspartate => Quinolinate. Quinolinate + 2 H2O + Orthophosphate <=> Iminoaspartate + Glycerone phosphate (R04292, EC 2.5.1.72). Catalysed by quinolinate synthase: nadA (BRPE67_ACDS05430).
Step 3: Quinolinate => Nicotinate D-ribonucleotide. Nicotinate D-ribonucleotide + Diphosphate + CO2 <=> Quinolinate + 5-Phospho-alpha-D-ribose 1-diphosphate (R03348, EC 2.4.2.19). Catalysed by nicotinate-nucleotide pyrophosphorylase (carboxylating): BRPE67_ACDS05440.
Step 4: Nicotinate D-ribonucleotide <=> Deamino-NAD+. ATP + Nicotinate D-ribonucleotide <=> Diphosphate + Deamino-NAD+ (R03005, EC 2.7.7.18). Catalysed by nicotinate-nucleotide adenylyltransferase: nadD (BRPE67_ACDS08310).
Step 5: Deamino-NAD+ => NAD+. ATP + Deamino-NAD+ + Ammonia <=> AMP + Diphosphate + NAD+ (R00189, EC 6.3.1.5). Catalysed by NAD+ synthase: nadE (BRPE67_ECDS00950), nadE (BRPE67_ECDS00500), nadE (BRPE67_BCDS06100). Alternatively: ATP + Deamino-NAD+ + L-Glutamine + H2O <=> AMP + Diphosphate + NAD+ + L-Glutamate (R00257, EC 6.3.5.1). Catalysed by NAD+ synthase (glutamine-hydrolysing): BRPE67_ACDS20750.

[Nicotinate degradation, nicotinate => fumarate (module M00622, partly present)]
Step 1: Nicotinate => 6-Hydroxynicotinate. Reaction R09473. No gene is listed for this step.
Step 2: 6-Hydroxynicotinate => 2,5-Dihydroxypyridine. Reaction R08764. No gene is listed for this step.
Step 3: 2,5-Dihydroxypyridine => N-Formylmaleamic acid. 2,5-Dihydroxypyridine + Oxygen <=> N-Formylmaleamic acid (R09125, EC 1.13.11.9). Catalysed by 2,5-dihydroxypyridine 5,6-dioxygenase: BRPE67_DCDS08100, BRPE67_DCDS13330.
Step 4: N-Formylmaleamic acid => Maleamate. N-Formylmaleamic acid + H2O <=> Maleamate + Formate (R09126, EC 3.5.1.106). Catalysed by N-formylmaleamate deformylase: BRPE67_DCDS08110, BRPE67_DCDS13320.
Step 5: Maleamate => Maleic acid. Maleic acid + Ammonia <=> Maleamate + H2O (R03540, EC 3.5.1.107). Catalysed by maleamate amidohydrolase: BRPE67_CCDS03400, BRPE67_DCDS08090, BRPE67_DCDS13340, BRPE67_CCDS04070.
Step 6: Maleic acid <=> Fumarate (R01087, EC 5.2.1.1). Catalysed by maleate isomerase: BRPE67_ACDS13960, BRPE67_DCDS06970, BRPE67_ACDS14020, BRPE67_DCDS08120, BRPE67_CCDS03910, BRPE67_DCDS13290.

[Further reactions]
* Succinate semialdehyde => Succinate. Succinate semialdehyde + NAD+ + H2O <=> Succinate + NADH + H+ (R00713, EC 1.2.1.16). Catalysed by succinate-semialdehyde dehydrogenase / glutarate-semialdehyde dehydrogenase: BRPE67_CCDS03170, BRPE67_BCDS14120, BRPE67_CCDS02110, BRPE67_CCDS09110, BRPE67_DCDS01460, BRPE67_BCDS13620, BRPE67_DCDS04710.
* Succinate semialdehyde => Succinate. Succinate semialdehyde + NADP+ + H2O <=> Succinate + NADPH + H+ (R00714, EC 1.2.1.16, 1.2.1.79). Catalysed by succinate-semialdehyde dehydrogenase / glutarate-semialdehyde dehydrogenase: BRPE67_CCDS03170, BRPE67_BCDS14120, BRPE67_CCDS02110, BRPE67_CCDS09110, BRPE67_DCDS01460, BRPE67_BCDS13620, BRPE67_DCDS04710.
* Nicotinate D-ribonucleotide <=> Nicotinate. Nicotinate D-ribonucleotide + Diphosphate + ADP + Orthophosphate <=> Nicotinate + 5-Phospho-alpha-D-ribose 1-diphosphate + ATP + H2O + H+ (R01724, EC 6.3.4.21). Catalysed by nicotinate phosphoribosyltransferase: pncB (BRPE67_ACDS19900).
* Nicotinate D-ribonucleotide => Nicotinate D-ribonucleoside. Nicotinate D-ribonucleotide + H2O <=> Nicotinate D-ribonucleoside + Orthophosphate (R03346, EC 3.1.3.5). Catalysed by 5'-nucleotidase: BRPE67_ACDS02810; 5'/3'-nucleotidase: surE (BRPE67_ACDS16040), surE (BRPE67_ACDS16590).
* Deamino-NAD+ => Nicotinate D-ribonucleotide. Deamino-NAD+ + H2O <=> AMP + Nicotinate D-ribonucleotide (R03004, EC 3.6.1.22). Catalysed by NAD+ diphosphatase: BRPE67_DCDS12060.
* Nicotinamide => Nicotinate. Nicotinamide + H2O <=> Nicotinate + Ammonia (R01268, EC 3.5.1.19). Catalysed by nicotinamidase/pyrazinamidase: BRPE67_ACDS12760.
* NAD+ => Nicotinamide D-ribonucleotide. NAD+ + H2O <=> AMP + Nicotinamide D-ribonucleotide (R00103, EC 3.6.1.22). Catalysed by NAD+ diphosphatase: BRPE67_DCDS12060.
* Nicotinamide D-ribonucleotide <=> NAD+. ATP + Nicotinamide D-ribonucleotide <=> Diphosphate + NAD+ (R00137, EC 2.7.7.18). Catalysed by nicotinate-nucleotide adenylyltransferase: nadD.
* NAD+ => NADP+. ATP + NAD+ <=> ADP + NADP+ (R00104, EC 2.7.1.23). Catalysed by NAD+ kinase: ppnK (BRPE67_ACDS03740).
* NAD+ <=> NADP+. NADPH + NAD+ + H+ <=> NADP+ + NADH + H+ (R13176, EC 7.1.1.1). Catalysed by proton-translocating NAD(P)+ transhydrogenase subunit alpha: BRPE67_ACDS14300, BRPE67_CCDS11610, BRPE67_CCDS11620, BRPE67_ACDS03350, BRPE67_ACDS03360; proton-translocating NAD(P)+ transhydrogenase subunit beta: BRPE67_ACDS14290, BRPE67_CCDS11600, BRPE67_ACDS03340.
* Nicotinamide D-ribonucleotide => Nicotinate D-ribonucleotide. Nicotinamide D-ribonucleotide + H2O <=> Nicotinate D-ribonucleotide + Ammonia (R02322, EC 3.5.1.42). Catalysed by nicotinamide-nucleotide amidase: cinA (BRPE67_ACDS22960), cinA (BRPE67_ECDS00490), BRPE67_ECDS00960.
* Nicotinamide D-ribonucleotide => Nicotinamide-beta-riboside. Nicotinamide D-ribonucleotide + H2O <=> Nicotinamide-beta-riboside + Orthophosphate (R02323, EC 3.1.3.5). Catalysed by 5'-nucleotidase: BRPE67_ACDS02810; 5'/3'-nucleotidase: surE.

[Modules complete in this genome]
* NAD biosynthesis, aspartate => quinolinate => NAD (M00115)
